Organism: Digitaria exilis
Source: MapMan bin assignment (PLAZA 5.0)

Genes assigned to this bin (8):
Dexi1A01G0032330 Dexi1B01G0031510 Dexi8A01G0011920 Dexi8B01G0010820 Dexi9A01G0011750 Dexi9A01G0040660 Dexi9B01G0016550 Dexi9B01G0039770

MapMan bin: Lipid metabolism > lipid degradation > phospholipase activities > phospholipase A2 activities > phospholipase A2 (sPLA2)
Identifier: 5.7.2.2.1
Parent bin: Lipid metabolism > lipid degradation > phospholipase activities > phospholipase A2 activities
